MapMan bin: Protein biosynthesis > organelle machinery > mitochondrial ribosome > small ribosomal subunit proteome > component mtRPS10
Species: Chenopodium quinoa
Database: MapMan bin assignment (PLAZA 5.0)
Identifier: 17.7.1.2.8
Parent bin: Protein biosynthesis > organelle machinery > mitochondrial ribosome > small ribosomal subunit proteome

Genes assigned to this bin (3):
- AUR62012772
- AUR62021886
- AUR62036216
